EMBL GEMs Thalassotalea crassostreae LPB0090: Glutamate metabolism
Organism: Thalassotalea crassostreae LPB0090
5 reactions and 6 genes.
The model file names no subsystems; reactions are grouped by the subsystem or pathway that their identifiers have in BiGG, VMH, KEGG or MetaCyc, so a group may be only a fragment of its pathway.

reaction | equation | compartment | EC | gene rule | PMID
GLUNpp: Glutaminase | L-Glutamine + H2O => L-Glutamate + Ammonium | periplasm | 6.3.5.5 | WP_068546271.1 | -
GLNS: Glutamine synthetase | ATP + L-Glutamate + Ammonium => ADP + L-Glutamine + H+ + Phosphate | cytosol | 6.3.1.2 | WP_068546972.1 | -
GLUN: Glutaminase | L-Glutamine + H2O => L-Glutamate + Ammonium | cytosol | 6.3.5.5 | WP_068545337.1 | -
GLUDxi: Glutamate dehydrogenase  NAD | L-Glutamate + H2O + NAD+ => 2-Oxoglutarate + H+ + NADH + Ammonium | cytosol | 1.4.1.4 | WP_068545257.1 | -
GLUSy: Glutamate synthase (NADPH) | 2-Oxoglutarate + L-Glutamine + H+ + NADPH => 2 L-Glutamate + NADP+ | cytosol | 1.4.1.13 | WP_068545851.1 and WP_068545852.1 | -

Genes: WP_068546972.1, WP_068545257.1, WP_068545337.1, WP_068546271.1, WP_068545851.1, WP_068545852.1